Organism: Prevotella micans F0438. Proteins placed by automatic annotation (unreviewed entries).

Sub-pathway: D-glyceraldehyde 3-phosphate and glycerone phosphate from D-glucose
Step 2 of 4: glucose-6-phosphate isomerase (EC 5.3.1.9). Genes: pgi (HMPREF9140_00628, H1Q140)
  alpha-D-glucose 6-phosphate = beta-D-fructose 6-phosphate [RHEA:11816]
Step 3 of 4: diphosphate--fructose-6-phosphate 1-phosphotransferase (EC 2.7.1.90). Genes: pfp (HMPREF9140_01318, H1Q330)
  beta-D-fructose 6-phosphate + diphosphate = beta-D-fructose 1,6-bisphosphate + phosphate + H(+) [RHEA:13613]
Step 3 of 4: 6-phosphofructokinase (EC 2.7.1.11). Genes: pfkA (HMPREF9140_01466, H1Q3H8)
  beta-D-fructose 6-phosphate + ATP = beta-D-fructose 1,6-bisphosphate + ADP + H(+) [RHEA:16109]

Sub-pathway: D-glyceraldehyde 3-phosphate from glycerone phosphate
Step 1 of 1: triose-phosphate isomerase (EC 5.3.1.1). Genes: tpiA (HMPREF9140_01903, H1Q4R5)
  D-glyceraldehyde 3-phosphate = dihydroxyacetone phosphate [RHEA:18585]

Sub-pathway: pyruvate from D-glyceraldehyde 3-phosphate
Step 2 of 5: phosphoglycerate kinase (EC 2.7.2.3). Genes: pgk (HMPREF9140_00355, H1Q0B7)
  (2R)-3-phosphoglycerate + ATP = (2R)-3-phospho-glyceroyl phosphate + ADP [RHEA:14801]
Step 3 of 5: phosphoglycerate mutase (2,3-diphosphoglycerate-dependent) (EC 5.4.2.11); phosphoglycerate mutase (2,3-diphosphoglycerate-independent) (EC 5.4.2.12). Genes: gpmA (HMPREF9140_01867, H1Q4M9)
  (2R)-2-phosphoglycerate = (2R)-3-phosphoglycerate [RHEA:15901]
Step 4 of 5: phosphopyruvate hydratase (EC 4.2.1.11). Genes: eno (HMPREF9140_01196, H1Q2Q8)
  (2R)-2-phosphoglycerate = phosphoenolpyruvate + H2O [RHEA:10164]
Step 5 of 5: pyruvate kinase (EC 2.7.1.40). Genes: HMPREF9140_00520 (H1Q0T2)
  pyruvate + ATP = phosphoenolpyruvate + ADP + H(+) [RHEA:18157]

Pathway: glycolysis (carbohydrate degradation) in Prevotella micans F0438.
